Glycolysis / Gluconeogenesis in Bifidobacterium commune R 52791
Subsystem of EMBL GEMs Bifidobacterium commune R 52791, a genome-scale metabolic model of Bifidobacterium commune R 52791. It holds 16 reactions and 16 genes.
The model file names no subsystems; reactions are grouped by the subsystem or pathway that their identifiers have in BiGG, VMH, KEGG or MetaCyc, so a group may be only a fragment of its pathway.

reaction | equation | compartment | EC | gene rule | PMID
Alcohol dehydrogenase (ethanol, NADP) | Ethanol + NADP+ ⇌ Acetaldehyde + H+ + NADPH | cytosol | 1.1.1.1, 1.1.1.184, 1.1.1.2 | WP_091848199.1 | -
Enolase | D-Glycerate 2-phosphate ⇌ H2O + Phosphoenolpyruvate | cytosol | 4.2.1.11 | WP_091847417.1 | -
Pyruvate kinase | ADP + H+ + Phosphoenolpyruvate → ATP + Pyruvate | cytosol | 2.7.1.40 | WP_091847393.1 | -
L-lactate dehydrogenase | L-Lactate + NAD+ ⇌ H+ + NADH + Pyruvate | cytosol | 1.1.1.27 | WP_091847035.1 | -
Fructose-bisphosphate aldolase | D-Fructose 1,6-bisphosphate ⇌ Dihydroxyacetone phosphate + Glyceraldehyde 3-phosphate | cytosol | 4.1.2.13 | WP_091848088.1 | -
Triose-phosphate isomerase | Dihydroxyacetone phosphate ⇌ Glyceraldehyde 3-phosphate | cytosol | 5.3.1.1 | WP_091847308.1 or WP_091847309.1 | -
Fructose 6-phosphate aldolase | D-Fructose 6-phosphate ⇌ Dihydroxyacetone + Glyceraldehyde 3-phosphate | cytosol | 4.1.2 | - | -
Glyceraldehyde-3-phosphate dehydrogenase | Glyceraldehyde 3-phosphate + NAD+ + Phosphate ⇌ 3-Phospho-D-glyceroyl phosphate + H+ + NADH | cytosol | 1.2.1.59 | WP_091847078.1 | -
Phosphoglycerate kinase | 3-Phospho-D-glycerate + ATP ⇌ 3-Phospho-D-glyceroyl phosphate + ADP | cytosol | 2.7.2.3 | WP_091847309.1 | -
Fructose-bisphosphatase | D-Fructose 1,6-bisphosphate + H2O → D-Fructose 6-phosphate + Phosphate | cytosol | 3.1.3.11 | WP_091847176.1 | -
Glucose-6-phosphate isomerase | D-Glucose 6-phosphate ⇌ D-Fructose 6-phosphate | cytosol | 5.3.1.9 | WP_091846923.1 | -
Hexokinase (D-glucose:ATP) | ATP + D-Glucose → ADP + D-Glucose 6-phosphate + H+ | cytosol | 2.7.1.2 | WP_091847554.1 | -
Phosphoglycerate mutase | D-Glycerate 2-phosphate ⇌ 3-Phospho-D-glycerate | cytosol | 5.4.2.12 | WP_091847238.1 or WP_091847316.1 or WP_091847364.1 or WP_091847515.1 | -
Glycogen phosphorylase | Glycogen + Phosphate → D-Glucose 1-phosphate | cytosol | - | - | -
Glucose-1-phosphate adenylyltransferase | ATP + D-Glucose 1-phosphate + H+ → ADPglucose + Diphosphate | cytosol | 2.7.7.27 | WP_091847350.1 | -
Glycogen synthase (ADPGlc) | ADPglucose → ADP + Glycogen + H+ | cytosol | 2.4.1.21 | - | -